A KEGG organism pathway
Organism: Ferrimonas balearica (Prokaryotes > Bacteria > other Gammaproteobacteria > Ferrimonas)
The steps and any description are KEGG's general ones. This genome's genes are matched to them by orthology.

Reaction sequence 1:
Step 1: Chorismate <=> Isochorismate (R01717, EC 5.4.4.2). Catalysed by menaquinone-specific isochorismate synthase: Fbal_0045.
Step 2: Isochorismate => 2-Succinyl-5-enolpyruvyl-6-hydroxy-3-cyclohexene-1-carboxylate. Isochorismate + 2-Oxoglutarate <=> 2-Succinyl-5-enolpyruvyl-6-hydroxy-3-cyclohexene-1-carboxylate + CO2 (R08165, EC 2.2.1.9). Catalysed by 2-succinyl-5-enolpyruvyl-6-hydroxy-3-cyclohexene-1-carboxylate synthase: Fbal_0044.
Step 3: 2-Succinyl-5-enolpyruvyl-6-hydroxy-3-cyclohexene-1-carboxylate => (1R,6R)-6-Hydroxy-2-succinylcyclohexa-2,4-diene-1-carboxylate. 2-Succinyl-5-enolpyruvyl-6-hydroxy-3-cyclohexene-1-carboxylate <=> (1R,6R)-6-Hydroxy-2-succinylcyclohexa-2,4-diene-1-carboxylate + Pyruvate (R08166, EC 4.2.99.20). Catalysed by 2-succinyl-6-hydroxy-2,4-cyclohexadiene-1-carboxylate synthase: Fbal_0043.
Step 4: (1R,6R)-6-Hydroxy-2-succinylcyclohexa-2,4-diene-1-carboxylate => 2-Succinylbenzoate. 2-Succinylbenzoate + H2O <=> (1R,6R)-6-Hydroxy-2-succinylcyclohexa-2,4-diene-1-carboxylate (R04031, EC 4.2.1.113). Catalysed by o-succinylbenzoate synthase: Fbal_0042.
Step 5: 2-Succinylbenzoate => 2-Succinylbenzoyl-CoA. ATP + 2-Succinylbenzoate + CoA <=> AMP + Diphosphate + 2-Succinylbenzoyl-CoA (R04030, EC 6.2.1.26). Catalysed by o-succinylbenzoate---CoA ligase: Fbal_0041.
Step 6: 2-Succinylbenzoyl-CoA <=> 1,4-Dihydroxy-2-naphthoyl-CoA. 2-Succinylbenzoyl-CoA <=> 1,4-Dihydroxy-2-naphthoyl-CoA + H2O (R07263, EC 4.1.3.36). Catalysed by naphthoate synthase: Fbal_0700.
Step 7: 1,4-Dihydroxy-2-naphthoyl-CoA => 1,4-Dihydroxy-2-naphthoate. 1,4-Dihydroxy-2-naphthoyl-CoA + H2O <=> 1,4-Dihydroxy-2-naphthoate + CoA (R07262, EC 3.1.2.28). Catalysed by 1,4-dihydroxy-2-naphthoyl-CoA hydrolase: Fbal_0621.
Step 8: 1,4-Dihydroxy-2-naphthoate + all-trans-Polyprenyl diphosphate => Demethylmenaquinol. all-trans-Polyprenyl diphosphate + 1,4-Dihydroxy-2-naphthoate <=> Demethylmenaquinol + Diphosphate + CO2 (R10757, EC 2.5.1.74). Catalysed by 1,4-dihydroxy-2-naphthoate polyprenyltransferase: Fbal_0999.
Step 9: Demethylmenaquinol => Menaquinol. Demethylmenaquinol + S-Adenosyl-L-methionine <=> Menaquinol + S-Adenosyl-L-homocysteine (R09736, EC 2.1.1.163). Catalysed by demethylmenaquinone methyltransferase / 2-methoxy-6-polyprenyl-1,4-benzoquinol methylase: Fbal_3547.

Reaction sequence 2:
Step 1: Chorismate <=> 4-Hydroxybenzoate. 4-Hydroxybenzoate + Pyruvate <=> Chorismate (R01302, EC 4.1.3.40). Catalysed by chorismate lyase: Fbal_0159.
Step 2: 4-Hydroxybenzoate + all-trans-Polyprenyl diphosphate => 4-Hydroxy-3-polyprenylbenzoate. all-trans-Polyprenyl diphosphate + 4-Hydroxybenzoate <=> 4-Hydroxy-3-polyprenylbenzoate + Diphosphate (R05000, EC 2.5.1.39). Catalysed by 4-hydroxybenzoate polyprenyltransferase: Fbal_3575.
Step 3: 4-Hydroxy-3-polyprenylbenzoate => 2-Polyprenylphenol. 2-Polyprenylphenol + CO2 <=> 4-Hydroxy-3-polyprenylbenzoate (R04985, EC 4.1.1.98). Catalysed by 4-hydroxy-3-polyprenylbenzoate decarboxylase: Fbal_3570; flavin prenyltransferase: Fbal_0583.
Step 4: 2-Polyprenylphenol => 2-Polyprenyl-6-hydroxyphenol. 2-Polyprenylphenol + NADPH + H+ + Oxygen <=> 2-Polyprenyl-6-hydroxyphenol + NADP+ + H2O (R08768, EC 1.14.13.240). Catalysed by 2-polyprenylphenol 6-hydroxylase: Fbal_0629.
Step 5: 2-Polyprenyl-6-hydroxyphenol => 2-Polyprenyl-6-methoxyphenol. 2-Polyprenyl-6-hydroxyphenol + S-Adenosyl-L-methionine <=> 2-Polyprenyl-6-methoxyphenol + S-Adenosyl-L-homocysteine (R08769, EC 2.1.1.222). Catalysed by 2-polyprenyl-6-hydroxyphenyl methylase / 3-demethylubiquinone-9 3-methyltransferase: Fbal_1944.
Step 6: 2-Polyprenyl-6-methoxyphenol => 2-Methoxy-6-all-trans-polyprenyl-1,4-benzoquinol. 2-Polyprenyl-6-methoxyphenol + Oxygen <=> 2-Methoxy-6-all-trans-polyprenyl-1,4-benzoquinol + H2O (R12658, EC 1.14.13.-). Catalysed by 2-octaprenyl-6-methoxyphenol hydroxylase: Fbal_0628.
Step 7: 2-Methoxy-6-all-trans-polyprenyl-1,4-benzoquinol => 5-Methoxy-2-methyl-3-(all-trans-polyprenyl)benzene-1,4-diol. S-Adenosyl-L-methionine + 2-Methoxy-6-all-trans-polyprenyl-1,4-benzoquinol <=> S-Adenosyl-L-homocysteine + 5-Methoxy-2-methyl-3-(all-trans-polyprenyl)benzene-1,4-diol (R09737, EC 2.1.1.201). Catalysed by demethylmenaquinone methyltransferase / 2-methoxy-6-polyprenyl-1,4-benzoquinol methylase: Fbal_3547.
Step 8: 5-Methoxy-2-methyl-3-(all-trans-polyprenyl)benzene-1,4-diol => 3-Demethylubiquinol. 5-Methoxy-2-methyl-3-(all-trans-polyprenyl)benzene-1,4-diol + Reduced acceptor + Oxygen <=> 3-Demethylubiquinol + Acceptor + H2O (R12067, EC 1.14.99.60). Catalysed by 3-demethoxyubiquinol 3-hydroxylase: Fbal_2840.
Step 9: 3-Demethylubiquinol => Ubiquinol. S-Adenosyl-L-methionine + 3-Demethylubiquinol <=> S-Adenosyl-L-homocysteine + Ubiquinol (R12657, EC 2.1.1.64). Catalysed by 2-polyprenyl-6-hydroxyphenyl methylase / 3-demethylubiquinone-9 3-methyltransferase: Fbal_1944.

Further reactions:
* Links 2-Polyprenyl-3-methyl-6-methoxy-1,4-benzoquinone and 2-Polyprenyl-3-methyl-5-hydroxy-6-methoxy-1,4-benzoquinone. 2-Polyprenyl-3-methyl-6-methoxy-1,4-benzoquinone + Reduced acceptor + Oxygen <=> 2-Polyprenyl-3-methyl-5-hydroxy-6-methoxy-1,4-benzoquinone + Acceptor + H2O (R08775, EC 1.14.13.-). Catalysed by 3-demethoxyubiquinol 3-hydroxylase: Fbal_2840.
* 3-(4-Hydroxyphenyl)pyruvate => Homogentisate. 3-(4-Hydroxyphenyl)pyruvate + Oxygen <=> Homogentisate + CO2 (R02521, EC 1.13.11.27). Catalysed by 4-hydroxyphenylpyruvate dioxygenase: Fbal_2577.
* 2-Polyprenyl-6-methoxyphenol + Oxygen <=> 2-Polyprenyl-6-methoxy-1,4-benzoquinone + H2O (R08773, EC 1.14.13.-). Catalysed by 2-octaprenyl-6-methoxyphenol hydroxylase: Fbal_0628.
* 2-Polyprenyl-6-methoxy-1,4-benzoquinone + S-Adenosyl-L-methionine <=> 2-Polyprenyl-3-methyl-6-methoxy-1,4-benzoquinone + S-Adenosyl-L-homocysteine (R08774). Catalysed by demethylmenaquinone methyltransferase / 2-methoxy-6-polyprenyl-1,4-benzoquinol methylase: Fbal_3547.

Name of this pathway: Ubiquinone and other terpenoid-quinone biosynthesis - Ferrimonas balearica
KEGG pathway fbl00130
Class: Metabolism > Metabolism of cofactors and vitamins

Modules complete in this genome:
* Menaquinone biosynthesis, chorismate (+ polyprenyl-PP) => menaquinol (M00116)
* Ubiquinone biosynthesis, prokaryotes, chorismate (+ polyprenyl-PP) => ubiquinol (M00117)
* Ubiquinone biosynthesis, O2-independent, prokaryotes, chorismate (+ polyprenyl-PP) => ubiquinol (M00989)
